Organism: Methylorubrum populi BJ001. Proteins placed by automatic annotation (unreviewed entries).

Sub-pathway: GMP from XMP (L-Gln route)
Step 1 of 1: GMP synthase (glutamine-hydrolyzing) (EC 6.3.5.2). Genes: guaA (Mpop_3113, B1ZGN3)
  XMP + L-glutamine + ATP + H2O = GMP + L-glutamate + AMP + diphosphate + 2 H(+) [RHEA:11680]

Pathway: GMP biosynthesis (purine metabolism) in Methylorubrum populi BJ001.
